MapMan bin: Solute transport > carrier-mediated transport > IT superfamily > putative silicon efflux transporter (LSI2)
Species: Ananas comosus
Database: MapMan bin assignment (PLAZA 5.0)
Identifier: 24.2.7.2
Parent bin: Solute transport > carrier-mediated transport > IT superfamily

Genes assigned to this bin (4):
- LOC109707169 (putative transporter arsB)
- LOC109726994 (putative transporter arsB)
- Aco031207
- Aco008895
